# Valine, leucine and isoleucine biosynthesis - Pyrgilauda ruficollis (rufous-necked snowfinch)
KEGG pathway pruf00290
Organism: Pyrgilauda ruficollis (rufous-necked snowfinch) (Eukaryotes > Animals > Birds > Passeriformes)
Derived from the reference map by orthology, which does not show that the pathway is active here.
Class: Metabolism > Amino acid metabolism

Reactions
* 3-Methyl-2-oxobutanoic acid => L-Valine. L-Valine + 2-Oxoglutarate <=> 3-Methyl-2-oxobutanoic acid + L-Glutamate (R01214, EC 2.6.1.42). Catalysed by branched-chain amino acid aminotransferase: BCAT1 (121362698).
* (S)-3-Methyl-2-oxopentanoic acid => L-Isoleucine. L-Isoleucine + 2-Oxoglutarate <=> (S)-3-Methyl-2-oxopentanoic acid + L-Glutamate (R02199, EC 2.6.1.42). Catalysed by branched-chain amino acid aminotransferase: BCAT1.
* L-Threonine => 2-Oxobutanoate. L-Threonine <=> 2-Oxobutanoate + Ammonia (R00996, EC 4.3.1.19). Catalysed by threonine dehydratase: 121357379; L-serine/L-threonine ammonia-lyase: SDSL (121364950).
* L-Leucine <=> 4-Methyl-2-oxopentanoate. L-Leucine + 2-Oxoglutarate <=> 4-Methyl-2-oxopentanoate + L-Glutamate (R01090, EC 2.6.1.42). Catalysed by branched-chain amino acid aminotransferase: BCAT1.
